Photosynthesis > photophosphorylation > Cytb6/f to PS-I electron carriers > cytochrome hemoprotein (Cytc6a)
Prasinoderma coloniale, MapMan bin assignment (PLAZA 5.0)

Identifier: 1.1.3.2
Parent bin: Photosynthesis > photophosphorylation > Cytb6/f to PS-I electron carriers

Genes assigned to this bin (1):
- PRCOL_00005064
